Organism: Populus trichocarpa
Source: MapMan bin assignment (PLAZA 5.0)

Genes assigned to this bin (55):
LOC18108483, Potri.007G088290, LOC7470534, LOC7478578, LOC7492955, LOC7467963, LOC7486317, LOC7466803, LOC7459791, LOC7494919, LOC7497422, LOC7463558, Potri.015G040700, LOC7454973, LOC7483226, LOC7467451, LOC18103187, Potri.007G088358, LOC18097367, LOC18106290, LOC7490232, LOC7494920, LOC7496885, LOC7458297, LOC7464793,
LOC7481815, LOC7462100, LOC7494670, LOC18105556, LOC18110523, LOC7490645, LOC18106293, LOC7490736, LOC7492506, Potri.019G124300, LOC7469998, LOC7492787, LOC7463379, LOC7457527, LOC18108485, LOC7457680, LOC7462059, LOC7477975, LOC7464613, LOC7464614, LOC7453981, LOC7494592, LOC7483137, LOC7465526, LOC7480134,
LOC7493499, Potri.015G040600, LOC18108487, LOC18093985, LOC7462101

MapMan bin: Enzyme classification > EC_1 oxidoreductases > EC_1.10 oxidoreductase acting on diphenol or related substance as donor
Identifier: 50.1.10
Parent bin: Enzyme classification > EC_1 oxidoreductases
